Arginine and proline metabolism - Epargyreus clarus
KEGG pathway eclr00330
Organism: Epargyreus clarus (Eukaryotes > Animals > Insects > Lepidoptera)
Projected from a reference pathway through KEGG orthologs, so not all of it need apply to this organism.
Only part of this genome's gene assignments is listed here.
Class: Metabolism > Amino acid metabolism

Proline metabolism (module M00972, complete in this genome):
Step 1: L-Ornithine <=> L-Glutamate 5-semialdehyde. L-Ornithine + 2-Oxoglutarate <=> L-Glutamate 5-semialdehyde + L-Glutamate (R00667, EC 2.6.1.13). Catalysed by ornithine--oxo-acid transaminase: Oat (140752014).
Step 2: L-Glutamate 5-semialdehyde <=> (S)-1-Pyrroline-5-carboxylate. L-Glutamate 5-semialdehyde <=> (S)-1-Pyrroline-5-carboxylate + H2O (R03314). Non-enzymatic.
Step 3: (S)-1-Pyrroline-5-carboxylate <=> L-Proline. L-Proline + NAD+ <=> (S)-1-Pyrroline-5-carboxylate + NADH + H+ (R01248, EC 1.5.1.2). Catalysed by pyrroline-5-carboxylate reductase: P5cr (140742225), 140754782. Alternatively: L-Proline + NADP+ <=> (S)-1-Pyrroline-5-carboxylate + NADPH + H+ (R01251, EC 1.5.1.2). Catalysed by pyrroline-5-carboxylate reductase: P5cr, 140754782.
Step 4: L-Proline => (S)-1-Pyrroline-5-carboxylate. L-Proline + Quinone <=> (S)-1-Pyrroline-5-carboxylate + Hydroquinone (R01253, EC 1.5.5.2). Catalysed by proline dehydrogenase: slgA (140746425).

Proline biosynthesis, glutamate => proline (module M00015, complete in this genome):
Step 1: L-Glutamate => L-Glutamyl 5-phosphate. ATP + L-Glutamate <=> ADP + L-Glutamyl 5-phosphate (R00239, EC 2.7.2.11). Catalysed by delta-1-pyrroline-5-carboxylate synthetase: P5CS (140745012).
Step 2: L-Glutamyl 5-phosphate => L-Glutamate 5-semialdehyde. L-Glutamate 5-semialdehyde + Orthophosphate + NADP+ <=> L-Glutamyl 5-phosphate + NADPH + H+ (R03313, EC 1.2.1.41). Catalysed by delta-1-pyrroline-5-carboxylate synthetase: P5CS.
Step 3: L-Glutamate 5-semialdehyde <=> (S)-1-Pyrroline-5-carboxylate. L-Glutamate 5-semialdehyde <=> (S)-1-Pyrroline-5-carboxylate + H2O (R03314). Non-enzymatic.
Step 4: (S)-1-Pyrroline-5-carboxylate <=> L-Proline. Reaction R01251 (P5cr, 140754782), as in step 3 of module M00972.

GABA biosynthesis, eukaryotes, putrescine => GABA (module M00135, partly present):
Step 1: Putrescine => N-Acetylputrescine. Reaction R01156.
Step 2: N-Acetylputrescine => N4-Acetylaminobutanal. N-Acetylputrescine + H2O + Oxygen <=> N4-Acetylaminobutanal + Ammonia + Hydrogen peroxide (R04025, EC 1.4.3.4). Catalysed by monoamine oxidase: shps (140748663).
Step 3: N4-Acetylaminobutanal => 4-Acetamidobutanoate. N4-Acetylaminobutanal + NAD+ + H2O <=> 4-Acetamidobutanoate + NADH + H+ (R05050, EC 1.2.1.3). Catalysed by aldehyde dehydrogenase family 7 member A1: Aldh7A1 (140752996).
Step 4: 4-Acetamidobutanoate => 4-Aminobutanoate. Reaction R01987.

Further reactions:
  S-Adenosyl-L-methionine => S-Adenosylmethioninamine. S-Adenosyl-L-methionine + H+ <=> S-Adenosylmethioninamine + CO2 (R00178, EC 4.1.1.50). Catalysed by S-adenosylmethionine decarboxylase: SamDC (140754025).
  L-Arginine => L-Ornithine. L-Arginine + H2O <=> L-Ornithine + Urea (R00551, EC 3.5.3.1). Catalysed by arginase: arg (140747520).
  L-Arginine => L-Arginine phosphate. ATP + L-Arginine <=> ADP + L-Arginine phosphate (R00554, EC 2.7.3.3). Catalysed by arginine kinase: AK (140750007).
  4-Aminobutanoate => Homocarnosine. Homocarnosine + H2O <=> 4-Aminobutanoate + L-Histidine (R01992, EC 3.4.13.18). Catalysed by cytosolic nonspecific dipeptidase: Cndp2 (140747489).
  4-Aminobutyraldehyde => 4-Aminobutanoate. 4-Aminobutyraldehyde + NADP+ + H2O <=> 4-Aminobutanoate + NADPH + H+ (R01986, EC 1.2.1.3). Catalysed by aldehyde dehydrogenase family 7 member A1: Aldh7A1.
  4-Aminobutyraldehyde => 4-Aminobutanoate. 4-Aminobutyraldehyde + NAD+ + H2O <=> 4-Aminobutanoate + NADH + H+ (R02549, EC 1.2.1.3). Catalysed by aldehyde dehydrogenase family 7 member A1: Aldh7A1.
  S-Adenosylmethioninamine + Spermidine => Spermine. S-Adenosylmethioninamine + Spermidine <=> 5'-Methylthioadenosine + Spermine (R02869, EC 2.5.1.22). Catalysed by spermine synthase: Sms (140751005).
  L-1-Pyrroline-3-hydroxy-5-carboxylate => Hydroxyproline. Hydroxyproline + NAD+ <=> L-1-Pyrroline-3-hydroxy-5-carboxylate + NADH + H+ (R03291, EC 1.5.1.2). Catalysed by pyrroline-5-carboxylate reductase: P5cr, 140754782.
  L-1-Pyrroline-3-hydroxy-5-carboxylate => Hydroxyproline. Hydroxyproline + NADP+ <=> L-1-Pyrroline-3-hydroxy-5-carboxylate + NADPH + H+ (R03293, EC 1.5.1.2). Catalysed by pyrroline-5-carboxylate reductase: P5cr, 140754782.
  L-erythro-4-Hydroxyglutamate => (4R)-4-Hydroxy-2-oxoglutarate. L-erythro-4-Hydroxyglutamate + 2-Oxoglutarate <=> (4R)-4-Hydroxy-2-oxoglutarate + L-Glutamate (R05052, EC 2.6.1.1). Catalysed by aspartate aminotransferase, mitochondrial: Got2 (140748190).
  D-Proline => 1-Pyrroline-2-carboxylate. D-Proline + Oxygen <=> 1-Pyrroline-2-carboxylate + Hydrogen peroxide (R02894, EC 1.4.3.3). Catalysed by D-amino-acid oxidase: Daao2 (140749045).

Modules complete in this genome:
  Polyamine biosynthesis, arginine => ornithine => putrescine (M00134)
  Proline biosynthesis, glutamate => proline (M00015)
  Proline metabolism (M00972)
